IL-17 signaling pathway - Microtus oregoni (creeping vole)
KEGG pathway morg04657
Organism: Microtus oregoni (creeping vole) (Eukaryotes > Animals > Mammals > Rodents)
Genes are placed on KEGG's reference pathway by orthology. The organism may not use every step.
Class: Organismal Systems > Immune system

Interactions and regulation (reference wiring, genes placed by orthology):
Il25 activates the complex of Il17ra + Il17rb.
The complex of Il17ra + Il17rb activates Tradd and the complex of Traf6/121440550 [TRAF6] + Traf3ip2.
Tradd activates Fadd.
Fadd activates Casp3/121444834 [CASP8]/121458619 [CASP8].
The complex of Traf6/121440550 [TRAF6] + Traf3ip2 indirectly activates Nfkb1/Rela and Fos group (Fos, Fosb, Jun, Jund, Fosl1).
Fos group induces expression of Il4, Il5, Il13/121445652 [IL13], Ccl17 and 121456610 [CCL11].
Nfkb1/Rela induces expression of Il4, Il5, Il13/121445652 [IL13], Ccl17 and 121456610 [CCL11].
Traf3ip2 activates 121450412 [IL17A] and Il17ra.
121450412 [IL17A] activates the complex of Il17ra + Il17rc.
The complex of Il17ra + Il17rc indirectly activates Mapk3/Mapk1 and Gsk3b.
The complex of Il17ra + Il17rc binds Traf3ip2.
Traf3ip2 activates the complex of Traf5 + Traf2.
Traf3ip2 activates Traf6/121440550 [TRAF6] by ubiquitination.
Traf6/121440550 [TRAF6] activates the complex of Map3k7 + Tab2 and Cebpb.
Traf6/121440550 [TRAF6] indirectly activates Mapk14 group (Mapk14, Mapk13, Mapk12, Mapk11, Mapk10, Mapk8, Mapk9, Mapk3, Mapk1, Mapk4, Mapk6, Mapk7, Mapk15).
The complex of Map3k7 + Tab2 activates the complex of Ikbkb + Chuk + 121437198 [IKBKG]/121440264 [IKBKG] by phosphorylation.
The complex of Ikbkb + Chuk + 121437198 [IKBKG]/121440264 [IKBKG] phosphorylates Nfkbia.
Mapk14 group activates Fos group.
Fos group induces expression of 121460937 [CXCL5_6], Cxcl10, 121456609 [CCL2]/121456831 [CCL2]/121456969 [CCL2], Ccl20, Il6, Tnf, Ptgs2, 121442512 [CSF3]/121457180 [CSF3], Csf2, 121462441 [DEFB4], Muc5b/Muc5ac, 121451083 [S100A8], S100a9, Lcn2, 121451946 [MMP1], 121451850 [MMP3], Mmp9 and Mmp13.
Cebpb induces expression of 121460937 [CXCL5_6], Cxcl10, 121456609 [CCL2]/121456831 [CCL2]/121456969 [CCL2], Ccl20, Il6, Tnf, Ptgs2, 121442512 [CSF3]/121457180 [CSF3], Csf2, 121462441 [DEFB4], Muc5b/Muc5ac, 121451083 [S100A8], S100a9, Lcn2, 121451946 [MMP1], 121451850 [MMP3], Mmp9 and Mmp13.
The complex of Traf5 + Traf2 activates Elavl1.
The complex of Traf5 + Traf2 inhibits Srsf1.
Gsk3b inhibits Cebpb by phosphorylation.
Mapk3/Mapk1 inhibits Cebpb by phosphorylation.
Traf3 inhibits the complex of Il17ra + Il17rc.
The complex of Tnfaip3 + Anapc5 inhibits Traf6/121440550 [TRAF6].
The complex of Tnfaip3 + Anapc5 binds the complex of Il17ra + Il17rc.
Tbk1 inhibits Traf3ip2 by phosphorylation.
Nfkb1/Rela induces expression of 121460937 [CXCL5_6], Cxcl10, 121456609 [CCL2]/121456831 [CCL2]/121456969 [CCL2], Ccl20, Il6, Tnf, Ptgs2, 121442512 [CSF3]/121457180 [CSF3], Csf2, 121462441 [DEFB4], Muc5b/Muc5ac, 121451083 [S100A8], S100a9, Lcn2, 121451946 [MMP1], 121451850 [MMP3], Mmp9 and Mmp13.
Nfkb1/Rela dissociates from Nfkbia.
Il17f activates the complex of Il17ra + Il17rc.
Traf4/121439731 [TRAF4] inhibits Traf3ip2.
Ikbke activates Traf3ip2 by phosphorylation.
Usp25 inhibits Traf6/121440550 [TRAF6] and the complex of Traf5 + Traf2.
Il17c activates the complex of Il17ra + Il17re.
The complex of Il17ra + Il17re activates the complex of Traf6/121440550 [TRAF6] + Traf3ip2.
The complex of Traf6/121440550 [TRAF6] + Traf3ip2 indirectly activates Nfkb1/Rela and Fos group.
Fos group induces expression of Il1b and Ifng.
Nfkb1/Rela induces expression of Il1b and Ifng.
Il17b/121445286 [IL17B] activates Il17rb.
Il17rb activates the complex of Traf6/121440550 [TRAF6] + Traf3ip2.
The complex of Traf6/121440550 [TRAF6] + Traf3ip2 indirectly activates Nfkb1/Rela and Fos group.

Genes:
121451946: interstitial collagenase A-like [K01388; EC 3.4.24.7]
121451850: stromelysin-1-like [K01394; EC 3.4.24.17]
Mmp9 (121460023): matrix metalloproteinase-9 (gelatinase B) [K01403; EC 3.4.24.35]
Casp3 (121433874): caspase-3 [K02187; EC 3.4.22.56]
Fadd (121457709): FAS-associated death domain protein [K02373]
Nfkb1 (121450269): nuclear factor NF-kappa-B p105 subunit isoform X1 [K02580]
Gsk3b (121461919): glycogen synthase kinase-3 beta isoform X1 [K03083; EC 2.7.11.26]
Tnf (121435312): tumor necrosis factor isoform X1 [K03156]
Tradd (121447075): tumor necrosis factor receptor type 1-associated DEATH domain protein [K03171]
Traf2 (121463096): TNF receptor-associated factor 2 [K03173; EC 2.3.2.27]
Traf3 (121434311): TNF receptor-associated factor 3 isoform X1 [K03174]
121440550: TNF receptor-associated factor 6 [K03175; EC 2.3.2.27]
Traf6 (121465651): TNF receptor-associated factor 6 [K03175; EC 2.3.2.27]
Anapc5 (121445984): anaphase-promoting complex subunit 5 isoform X1 [K03352]
Hsp90aa1 (121434360): heat shock protein HSP 90-alpha [K04079]
121441898: heat shock protein HSP 90-beta-like [K04079]
Hsp90ab1 (121450510): heat shock protein HSP 90-beta [K04079]
121452402: heat shock protein HSP 90-alpha-like [K04079]
121453367: heat shock protein HSP 90-beta-like [K04079]
121459359: heat shock protein HSP 90-beta-like [K04079]
Mapk3 (121458143): mitogen-activated protein kinase 3 [K04371; EC 2.7.11.24]
Mapk1 (121464725): mitogen-activated protein kinase 1 [K04371; EC 2.7.11.24]
Fos (121452580): proto-oncogene c-Fos [K04379]
121444834: caspase-8-like [K04398; EC 3.4.22.61]
121458619: caspase-8-like [K04398; EC 3.4.22.61]
Tab2 (121466422): TGF-beta-activated kinase 1 and MAP3K7-binding protein 2 [K04404]
Map3k7 (121458412): mitogen-activated protein kinase kinase kinase 7 isoform X1 [K04427; EC 2.7.11.25]
Mapk10 (121440925): mitogen-activated protein kinase 10 isoform X1 [K04440; EC 2.7.11.24]
Mapk8 (121455025): mitogen-activated protein kinase 8 isoform X1 [K04440; EC 2.7.11.24]
Mapk9 (121456117): mitogen-activated protein kinase 9 isoform X1 [K04440; EC 2.7.11.24]
Mapk14 (121435212): mitogen-activated protein kinase 14 isoform X1 [K04441; EC 2.7.11.24]
Mapk13 (121435574): mitogen-activated protein kinase 13 [K04441; EC 2.7.11.24]
Mapk12 (121461212): mitogen-activated protein kinase 12 isoform X1 [K04441; EC 2.7.11.24]
Mapk11 (121461365): mitogen-activated protein kinase 11 isoform X1 [K04441; EC 2.7.11.24]
Jun (121448148): transcription factor AP-1 [K04448]
Jund (121462816): transcription factor jun-D [K04449]
Mapk7 (121456806): mitogen-activated protein kinase 7 [K04464; EC 2.7.11.24]
Chuk (121454691): inhibitor of nuclear factor kappa-B kinase subunit alpha isoform X1 [K04467; EC 2.7.11.10]
Fosl1 (121454620): fos-related antigen 1 [K04502]
Il1b (121460531): interleukin-1 beta [K04519]
Ifng (121456003): interferon gamma [K04687]
Nfkbia (121452602): NF-kappa-B inhibitor alpha [K04734]
Rela (121454688): transcription factor p65 isoform X1 [K04735]
Il17ra (121442126): interleukin 17 receptor A [K05164]
Il17rb (121455303): interleukin 17 receptor B [K05165]
Il17rc (121435630): interleukin 17 receptor C [K05166]
Il17re (121435654): interleukin 17 receptor E [K05168]
Il6 (121439902): interleukin-6 [K05405]
Tbk1 (121461912): serine/threonine-protein kinase TBK1 [K05410; EC 2.7.11.10]
121442512: granulocyte colony-stimulating factor-like isoform X1 [K05423]
121457180: granulocyte colony-stimulating factor-like isoform X1 [K05423]
Csf2 (121456106): granulocyte-macrophage colony-stimulating factor isoform X1 [K05427]
Il5 (121456364): interleukin-5 [K05428]
Il4 (121445651): interleukin-4 [K05430]
121445652: interleukin-13-like [K05435]
Il13 (121456365): interleukin-13 [K05435]
121450412: interleukin 17A [K05489]
Il17b (121440576): interleukin 17B [K05490]
121445286: interleukin 17B [K05490]
Il17c (121446738): interleukin 17C [K05491]
Il17d (121435129): interleukin 17D [K05492]
Il25 (121435151): interleukin 17E [K05493]
Il17f (121450381): interleukin 17F [K05494]
121460937: C-X-C motif chemokine 5/6 [K05506]
Mapk4 (121438821): mitogen-activated protein kinase 4/6 [K06855; EC 2.7.11.24]
Mapk6 (121466029): mitogen-activated protein kinase 4/6 [K06855; EC 2.7.11.24]
Ikbkb (121462326): inhibitor of nuclear factor kappa-B kinase subunit beta [K07209; EC 2.7.11.10]
121437198: inhibitor of nuclear factor kappa-B kinase subunit gamma [K07210]
121440264: inhibitor of nuclear factor kappa-B kinase subunit gamma [K07210]
Ikbke (121446542): inhibitor of nuclear factor kappa-B kinase subunit epsilon isoform X1 [K07211; EC 2.7.11.10]
Mmp13 (121451801): matrix metalloproteinase-13 (collagenase 3) [K07994; EC 3.4.24.-]
Fosb (121449074): protein fosB isoform X1 [K09029]
Hsp90b1 (121456988): heat shock protein 90kDa beta [K09487]
121439731: TNF receptor-associated factor 4 [K09848]
Traf4 (121457042): TNF receptor-associated factor 4 [K09848]
Traf5 (121435869): TNF receptor-associated factor 5 [K09849]
Cebpb (121459978): CCAAT/enhancer-binding protein beta [K10048]
Usp25 (121465333): ubiquitin carboxyl-terminal hydrolase 25 [K11849; EC 3.4.19.12]
Tnfaip3 (121450083): tumor necrosis factor, alpha-induced protein 3 [K11859; EC 3.4.19.12]
Ptgs2 (121455411): prostaglandin G/H synthase 2 [K11987; EC 1.14.99.1]
Cxcl10 (121460878): C-X-C motif chemokine 10 [K12671]
Srsf1 (121456169): serine/arginine-rich splicing factor 1 [K12890]
Elavl1 (121464765): ELAV-like protein 1 [K13088]
Muc5b (121457621): mucin-5B [K13908]
Muc5ac (121457623): mucin-5AC [K13908]
121456609: C-C motif chemokine 2-like isoform X1 [K14624]
121456831: C-C motif chemokine 12-like [K14624]
121456969: C-C motif chemokine 12-like [K14624]
Ccl20 (121447485): C-C motif chemokine 20 [K14625]
121456610: eotaxin-like [K16597]
Mapk15 (121461402): mitogen-activated protein kinase 15 [K19603; EC 2.7.11.24]
Ccl17 (121446706): C-C motif chemokine 17 [K21083]
121462441: beta-defensin 4 [K21100]
Traf3ip2 (121449558): E3 ubiquitin ligase TRAF3IP2 isoform X1 [K21124]
121451083: protein S100-A8-like isoform X1 [K21127]
S100a9 (121450276): protein S100-A9 [K21128]
Lcn2 (121463029): lipocalin 2 [K21129]
